Organism: Oxalobacter formigenes OXCC13. Proteins placed by automatic annotation (unreviewed entries).

Other members. Genes: OFBG_01138 (C3XA84)

Pathway: alginate biosynthesis (glycan biosynthesis) in Oxalobacter formigenes OXCC13.
